L-tryptophan degradation via kynurenine pathway in Paraburkholderia lacunae

Class: Amino-acid degradation. Proteins placed by automatic annotation (unreviewed entries).

Sub-pathway: L-kynurenine from L-tryptophan
Step 1 of 2: tryptophan 2,3-dioxygenase (EC 1.13.11.11). Genes: kynA (DLM46_01325, A0A370NG06)
  L-tryptophan + O2 = N-formyl-L-kynurenine [RHEA:24536]
Step 2 of 2: arylformamidase (EC 3.5.1.9). Genes: kynB (DLM46_01315, A0A370NG29)
  N-formyl-L-kynurenine + H2O = L-kynurenine + formate + H(+) [RHEA:13009]
